L-histidine biosynthesis in Planktothrix agardhii NIVA-CYA 126/8

Class: Amino-acid biosynthesis. Proteins placed by automatic annotation (unreviewed entries).

Sub-pathway: L-histidine from 5-phospho-alpha-D-ribose 1-diphosphate
Step 1 of 9: ATP phosphoribosyltransferase (EC 2.4.2.17). Genes: hisG (A19Y_3329, A0A073CJ04)
  1-(5-phospho-beta-D-ribosyl)-ATP + diphosphate = 5-phospho-alpha-D-ribose 1-diphosphate + ATP [RHEA:18473]
Step 2 of 9: phosphoribosyl-ATP diphosphatase (EC 3.6.1.31). Genes: hisI (A19Y_0181, A0A073CN62)
  1-(5-phospho-beta-D-ribosyl)-ATP + H2O = 1-(5-phospho-beta-D-ribosyl)-5'-AMP + diphosphate + H(+) [RHEA:22828]
Step 3 of 9: phosphoribosyl-AMP cyclohydrolase (EC 3.5.4.19); phosphoribosyl-ATP diphosphatase (EC 3.6.1.31). Genes: hisI (A19Y_2972, A0A073CHR7)
  1-(5-phospho-beta-D-ribosyl)-5'-AMP + H2O = 1-(5-phospho-beta-D-ribosyl)-5-[(5-phospho-beta-D-ribosylamino)methylideneamino]imidazole-4-carboxamide [RHEA:20049]
  1-(5-phospho-beta-D-ribosyl)-ATP + H2O = 1-(5-phospho-beta-D-ribosyl)-5'-AMP + diphosphate + H(+) [RHEA:22828]
Step 4 of 9: 1-(5-phosphoribosyl)-5-[(5-phosphoribosylamino)methylideneamino]imidazole-4-carboxamide isomerase (EC 5.3.1.16). Genes: hisA (A19Y_4448, A0A073CMW6)
  1-(5-phospho-beta-D-ribosyl)-5-[(5-phospho-beta-D-ribosylamino)methylideneamino]imidazole-4-carboxamide = 5-[(5-phospho-1-deoxy-D-ribulos-1-ylimino)methylamino]-1-(5-phospho-beta-D-ribosyl)imidazole-4-carboxamide [RHEA:15469]
Step 5 of 9: imidazole glycerol-phosphate synthase (EC 4.3.2.10). Genes: hisF (A19Y_3345, A0A073CJ18)
  5-[(5-phospho-1-deoxy-D-ribulos-1-ylimino)methylamino]-1-(5-phospho-beta-D-ribosyl)imidazole-4-carboxamide + L-glutamine = D-erythro-1-(imidazol-4-yl)glycerol 3-phosphate + 5-amino-1-(5-phospho-beta-D-ribosyl)imidazole-4-carboxamide + L-glutamate + H(+) [RHEA:24793]
Step 5 of 9: imidazole glycerol-phosphate synthase (EC 4.3.2.10); glutaminase (EC 3.5.1.2). Genes: hisH (A19Y_2290, A0A073CH31)
  5-[(5-phospho-1-deoxy-D-ribulos-1-ylimino)methylamino]-1-(5-phospho-beta-D-ribosyl)imidazole-4-carboxamide + L-glutamine = D-erythro-1-(imidazol-4-yl)glycerol 3-phosphate + 5-amino-1-(5-phospho-beta-D-ribosyl)imidazole-4-carboxamide + L-glutamate + H(+) [RHEA:24793]
  L-glutamine + H2O = L-glutamate + NH4(+) [RHEA:15889]
Step 6 of 9: imidazoleglycerol-phosphate dehydratase (EC 4.2.1.19). Genes: hisB (A19Y_1826, A0A073CGP5)
  D-erythro-1-(imidazol-4-yl)glycerol 3-phosphate = 3-(imidazol-4-yl)-2-oxopropyl phosphate + H2O [RHEA:11040]
Step 7 of 9: histidinol-phosphate transaminase (EC 2.6.1.9). Genes: hisC (A19Y_3944, A0A073CXA7)
  L-histidinol phosphate + 2-oxoglutarate = 3-(imidazol-4-yl)-2-oxopropyl phosphate + L-glutamate [RHEA:23744]
Step 9 of 9: histidinol dehydrogenase (EC 1.1.1.23). Genes: hisD (A19Y_3784, A0A073CWV5)
  L-histidinol + 2 NAD(+) + H2O = L-histidine + 2 NADH + 3 H(+) [RHEA:20641]

Not placed at a step:
Other members. Genes: hisS (A19Y_1416, A0A073CDU0)
